Heme biosynthesis in Mesoflavibacter profundi YC1039

Genome GCF_014764305.1 (Bacteroidota); 12 of 14 orthologous groups present.

- GlnS, Glutamyl-tRNA synthetase (COG0008; EC 6.1.1.17): IFB02_RS05645 (WP_106688086.1, 503 aa), IFB02_RS05675 (WP_106688092.1, 666 aa)
  tRNA(Glu) + L-glutamate + ATP = L-glutamyl-tRNA(Glu) + AMP + diphosphate
- HemA, Glutamyl-tRNA reductase (COG0373; EC 1.2.1.70): IFB02_RS05060 (WP_106687981.1, 420 aa)
  (S)-4-amino-5-oxopentanoate + tRNA(Glu) + NADP(+) = L-glutamyl-tRNA(Glu) + NADPH + H(+)
- HemL, Glutamate-1-semialdehyde aminotransferase (COG0001; EC 5.4.3.8): IFB02_RS02170 (WP_106686690.1, 427 aa)
  (S)-4-amino-5-oxopentanoate = 5-aminolevulinate
- HemB, Delta-aminolevulinic acid dehydratase (porphobilinogen synthase) (COG0113; EC 4.2.1.24): IFB02_RS05095 (WP_106687987.1, 331 aa)
  2 5-aminolevulinate = porphobilinogen + 2 H2O + H(+)
- HemC, Porphobilinogen deaminase (COG0181; EC 2.5.1.61): IFB02_RS05065 (WP_106687982.1, 529 aa)
  4 porphobilinogen + H2O = hydroxymethylbilane + 4 NH4(+)
- HemD, Uroporphyrinogen-III synthase (COG1587; EC 4.2.1.75): IFB02_RS04220 (WP_106686767.1, 249 aa), IFB02_RS05065 (WP_106687982.1, 529 aa)
  hydroxymethylbilane = uroporphyrinogen III + H2O
- HemE, Uroporphyrinogen-III decarboxylase (COG0407; EC 4.1.1.37): IFB02_RS05070 (WP_106687983.1, 341 aa)
  uroporphyrinogen III + 4 H(+) = coproporphyrinogen III + 4 CO2
- HemF, Coproporphyrinogen III oxidase, oxygen-dependent (COG0408; EC 1.3.3.3): IFB02_RS05085 (WP_106688174.1, 300 aa)
  coproporphyrinogen III + O2 + 2 H(+) = protoporphyrinogen IX + 2 CO2 + 2 H2O
- HemN, Coproporphyrinogen III oxidase, SAM-dependent (COG0635; EC 1.3.98.3): IFB02_RS03960 (WP_106686810.1, 375 aa), IFB02_RS11245 (WP_191072769.1, 454 aa)
  coproporphyrinogen III + 2 S-adenosyl-L-methionine = protoporphyrinogen IX + 2 5'-deoxyadenosine + 2 L-methionine + 2 CO2
- HemJ, Protoporphyrinogen oxidase HemJ (COG1981; EC 1.3.99.-): IFB02_RS05035 (WP_106687976.1, 182 aa)
- HemH, Protoheme ferro-lyase (ferrochelatase) (COG0276; EC 4.99.1.1): IFB02_RS05045 (WP_191073091.1, 347 aa)
- CysG2, Siroheme synthase (precorrin-2 oxidase/ferrochelatase domain) (COG1648; EC 1.3.1.76): IFB02_RS03090 (WP_191073036.1, 198 aa)
  precorrin-2 + NAD(+) = sirohydrochlorin + NADH + 2 H(+)
Not found in this genome: FldA (COG0716), HemY (COG1232)
